A KEGG organism pathway
Organism: Athene noctua (little owl) (Eukaryotes > Animals > Birds > Strigiformes)
Genes are placed on KEGG's reference pathway by orthology. The organism may not use every step.
Only part of this genome's gene assignments is listed here.

## Interactions and regulation (reference wiring, genes placed by orthology)
* SUGT1 activates NOD1.
* NOD1 activates ATG16L1 and RIPK2.
* ATG16L1 binds ATG5.
* ATG16L1 activates GABARAPL1 group (GABARAPL1, GABARAPL2, MAP1LC3B, MAP1LC3A).
* ATG5 activates GABARAPL1 group.
* RIPK2 activates TAB1/TAB2/TAB3 and TRAF3.
* TAB1/TAB2/TAB3 binds MAP3K7.
* MAP3K7 activates CHUK/IKBKB, MAPK1, MAPK10/MAPK8/MAPK9 and MAPK11 group (MAPK11, MAPK12, MAPK13, MAPK14) by phosphorylation.
* CHUK/IKBKB phosphorylates NFKBIA.
* NFKBIA dissociates from NFKB1/RELA.
* NFKB1/RELA activates 141971380 [IL1B] and IL18.
* MAPK1 activates JUN by phosphorylation.
* JUN activates 141971380 [IL1B] and IL18.
* MAPK11 group activates JUN by phosphorylation.
* MAPK10/MAPK8/MAPK9 activates JUN by phosphorylation.
* XIAP activates RIPK2 by ubiquitination.
* BIRC2 activates RIPK2 by ubiquitination.
* CARD9 activates RIPK2.
* TRAF2/TRAF5/TRAF6 activates RIPK2.
* TNFAIP3 activates RIPK2.
* PLCB1/PLCB4/PLCB2 activates D-myo-Inositol 1,4,5-trisphosphate.
* D-myo-Inositol 1,4,5-trisphosphate activates ITPR1/ITPR2.
* ITPR1/ITPR2 activates Calcium cation.
* RNASEL activates DHX33.
* CASP8 binds FADD.
* IFNAR2 activates JAK1 and TYK2.
* JAK1 binds TYK2.
* JAK1 activates STAT1.
* NAMPT activates CYBB.
* CYBB binds CYBA.
* L-Homocysteine activates CYBB.
* NFKBIA activates NFKB1/RELA by dissociation.
* MYD88 activates IRAK4.
* IRAK4 binds TRAF6.
* RHOA activates PKN2.
* TBK1 activates NFKB1/RELA.

## Genes
* RNASEL (141960814): ribonuclease L [K01165]
* CTSB (141955881): cathepsin B [K01363; EC 3.4.22.1]
* BCL2 (141957674): apoptosis regulator Bcl-2 [K02161]
* FADD (141965867): FAS-associated death domain protein [K02373]
* NFKB1 (141960296): nuclear factor NF-kappa-B p105 subunit [K02580]
* TRAF2 (141968597): TNF receptor-associated factor 2 [K03173; EC 2.3.2.27]
* TRAF3 (141961639): TNF receptor-associated factor 3 [K03174]
* TRAF6 (141961963): TNF receptor-associated factor 6 [K03175; EC 2.3.2.27]
* PANX1 (141973660): pannexin 1 [K03443]
* NAMPT (141959377): nicotinamide phosphoribosyltransferase [K03462; EC 2.4.2.12]
* TXN2 (141959057): thioredoxin [K03671]
* MAPK1 (141967616): mitogen-activated protein kinase 1/3 [K04371; EC 2.7.11.24]
* CASP8 (141962764): caspase 8 [K04398; EC 3.4.22.61]
* TAB1 (141959099): TAK1-binding protein 1 [K04403]
* TAB2 (141956244): TAK1-binding protein 2 [K04404]
* MAP3K7 (141956070): mitogen-activated protein kinase kinase kinase 7 [K04427; EC 2.7.11.25]
* MAPK10 (141960126): mitogen-activated protein kinase 8/9/10 (c-Jun N-terminal kinase) [K04440; EC 2.7.11.24]
* MAPK8 (141960973): mitogen-activated protein kinase 8/9/10 (c-Jun N-terminal kinase) [K04440; EC 2.7.11.24]
* MAPK9 (141965262): mitogen-activated protein kinase 8/9/10 (c-Jun N-terminal kinase) [K04440; EC 2.7.11.24]
* MAPK11 (141959339): p38 MAP kinase [K04441; EC 2.7.11.24]
* MAPK12 (141959340): p38 MAP kinase [K04441; EC 2.7.11.24]
* MAPK13 (141969452): p38 MAP kinase [K04441; EC 2.7.11.24]
* MAPK14 (141969453): p38 MAP kinase [K04441; EC 2.7.11.24]
* JUN (141960527): transcription factor AP-1 [K04448]
* CHUK (141968906): inhibitor of nuclear factor kappa-B kinase subunit alpha [K04467; EC 2.7.11.10]
* RHOA (141964023): Ras homolog gene family, member A [K04513]
* 141971380: interleukin 1 beta [K04519]
* BCL2L1 (141967022): Bcl-2-like 1 (apoptosis regulator Bcl-X) [K04570]
* XIAP (141964458): E3 ubiquitin-protein ligase XIAP [K04725; EC 2.3.2.27]
* MYD88 (141957806): myeloid differentiation primary response protein MyD88 [K04729]
* IRAK4 (141959284): interleukin-1 receptor-associated kinase 4 [K04733; EC 2.7.11.1]
* NFKBIA (141962167): NF-kappa-B inhibitor alpha [K04734]
* RELA (141972366): transcription factor p65 [K04735]
* ITPR1 (141964209): inositol 1,4,5-triphosphate receptor type 1 [K04958]
* ITPR2 (141959035): inositol 1,4,5-triphosphate receptor type 2 [K04959]
* TRPM7 (141965714): transient receptor potential cation channel subfamily M member 7 [K04982; EC 2.7.11.1]
* IFNAR2 (141959285): interferon receptor 2 [K05131]
* TBK1 (141959256): TANK-binding kinase 1 [K05410; EC 2.7.11.10]
* IL18 (141970668): interleukin 18 [K05482]
* PLCB1 (141963196): phosphatidylinositol phospholipase C, beta [K05858; EC 3.1.4.11]
* PLCB4 (141963387): phosphatidylinositol phospholipase C, beta [K05858; EC 3.1.4.11]
* PLCB2 (141965809): phosphatidylinositol phospholipase C, beta [K05858; EC 3.1.4.11]
* VDAC1 (141964899): voltage-dependent anion channel protein 1 [K05862]
* MFN2 (141969182): mitofusin 2 [K06030; EC 3.6.5.-]
* PRKCD (141964042): novel protein kinase C delta type [K06068; EC 2.7.11.13]
* YWHAE (141968439): 14-3-3 protein epsilon [K06630]
* IKBKB (141971405): inhibitor of nuclear factor kappa-B kinase subunit beta [K07209; EC 2.7.11.10]
* CYBA (141963845): cytochrome b-245, alpha polypeptide [K08009]
* ATG5 (141956089): autophagy-related protein 5 [K08339]
* GABARAPL1 (141958876): GABA(A) receptor-associated protein [K08341]
* GABARAPL2 (141963949): GABA(A) receptor-associated protein [K08341]
* NOD1 (141958089): nucleotide-binding oligomerization domain-containing protein 1 [K08727]
* RIPK2 (141956817): receptor-interacting serine/threonine-protein kinase 2 [K08846; EC 2.7.11.1]
* TRAF5 (141956472): TNF receptor-associated factor 5 [K09849]
* MAP1LC3B (141963787): microtubule-associated protein 1 light chain [K10435]
* MAP1LC3A (141966801): microtubule-associated protein 1 light chain [K10435]
* JAK1 (141960510): Janus kinase 1 [K11217; EC 2.7.10.2]
* TYK2 (141972120): non-receptor tyrosine-protein kinase TYK2 [K11219; EC 2.7.10.2]
* STAT1 (141962462): signal transducer and activator of transcription 1 [K11220]
* TNFAIP3 (141968997): tumor necrosis factor, alpha-induced protein 3 [K11859; EC 3.4.19.12]
* BRCC3 (141964475): BRCA1/BRCA2-containing complex subunit 3 [K11864; EC 3.4.19.-]
* TANK (141962758): TRAF family member-associated NF-kappa-B activator [K12650]
* NLRX1 (141970784): NLR family member X1 [K12653]
* TAB3 (141960313): TAK1-binding protein 3 [K12793]
* CARD9 (141968808): caspase recruitment domain-containing protein 9 [K12794]
* SUGT1 (141963184): suppressor of G2 allele of SKP1 [K12795]
* PSTPIP1 (141965654): proline-serine-threonine phosphatase interacting protein 1 [K12804]
* VDAC2 (141960912): voltage-dependent anion channel protein 2 [K15040]
* VDAC3 (141971407): voltage-dependent anion channel protein 3 [K15041]
* BIRC2 (141965264): baculoviral IAP repeat-containing protein 2/3 [K16060]
* DNM1L (141958958): dynamin 1-like protein [K17065; EC 3.6.5.5]
* DHX33 (141968324): ATP-dependent RNA helicase DHX33 [K17820; EC 5.6.2.6]
* ATG16L1 (141962952): autophagy-related protein 16-1 [K17890]
* MCU (141968952): calcium uniporter protein, mitochondrial [K20858]
* NEK7 (141960985): serine/threonine-protein kinase Nek7 [K20876; EC 2.7.11.34]
* MFN1 (141963132): mitofusin 1 [K21356; EC 3.6.5.-]
* CYBB (141971923): NADPH oxidase 2 [K21421; EC 1.-.-.-]
* PKN2 (141960668): serine/threonine-protein kinase N2 [K23691; EC 2.7.11.13]

The pathway described above: NOD-like receptor signaling pathway - Athene noctua (little owl)
KEGG pathway anoc04621
Class: Organismal Systems > Immune system

Specific families of pattern recognition receptors are responsible for detecting various pathogens and generating innate immune responses. The intracellular NOD-like receptor (NLR) family contains more than 20 members in mammals and plays a pivotal role in the recognition of intracellular ligands. NOD1 and NOD2, two prototypic NLRs, sense the cytosolic presence of the bacterial peptidoglycan fragments that escaped from endosomal compartments, driving the activation of NF-{kappa}B and MAPK, cytokine production and apoptosis. On the other hand, a different set of NLRs induces caspase-1 activation through the assembly of multiprotein complexes called inflammasomes. The activated of caspase-1 regulates maturation of the pro-inflammatory cytokines IL-1B, IL-18 and drives pyroptosis.
